# Taurine and hypotaurine metabolism - Onion yellows phytoplasma OY-M
KEGG pathway poy00430
Organism: Onion yellows phytoplasma OY-M (Prokaryotes > Bacteria > Mycoplasmatota > Phytoplasma)
Projected from a reference pathway through KEGG orthologs, so not all of it need apply to this organism.
Class: Metabolism > Metabolism of other amino acids

Phosphate acetyltransferase-acetate kinase pathway, acetyl-CoA => acetate (module M00579, complete in this genome)
1. Acetyl-CoA <=> Acetyl phosphate. Acetyl-CoA + Orthophosphate <=> CoA + Acetyl phosphate (R00230, EC 2.3.1.8). Catalysed by putative phosphotransacetylase: PAM_729.
2. Acetyl phosphate <=> Acetate. ATP + Acetate <=> ADP + Acetyl phosphate (R00315, EC 2.7.2.1). Catalysed by acetate kinase: ackA (PAM_159).

Modules complete in this genome
* Phosphate acetyltransferase-acetate kinase pathway, acetyl-CoA => acetate (M00579)
